# External stimuli response > pathogen > pattern-triggered immunity (PTI) network > fungal elicitor response > chitin receptor protein kinase (CEBiP)

Organism: Arabidopsis thaliana
Source: MapMan bin assignment (PLAZA 5.0)

Genes assigned to this bin (1):
- LYM2 (lysm domain GPI-anchored protein 2 precursor)

Identifier: 26.9.1.2.2
Parent bin: External stimuli response > pathogen > pattern-triggered immunity (PTI) network > fungal elicitor response
